Iron-sulfur cluster biosynthesis in Giesbergeria anulus

Class: Cofactor biosynthesis. Proteins placed by automatic annotation (unreviewed entries).

Member: cysteine desulfurase (EC 2.8.1.7). Genes: iscS (SAMN02982919_00556, A0A1H9FHB4)
  (sulfur carrier)-H + L-cysteine = (sulfur carrier)-SH + L-alanine [RHEA:43892]
